A KEGG organism pathway
Organism: Aeromonas schubertii (Prokaryotes > Bacteria > other Gammaproteobacteria > Aeromonas)
The steps and any description are KEGG's general ones. This genome's genes are matched to them by orthology.
Only part of this genome's gene assignments is listed here.

## Reaction sequence 1
1) D-Erythrose 4-phosphate <=> 4-Phospho-D-erythronate. D-Erythrose 4-phosphate + NAD+ + H2O <=> 4-Phospho-D-erythronate + NADH + H+ (R01825, EC 1.2.1.72). Catalysed by D-erythrose 4-phosphate dehydrogenase: epd (WL1483_2779).
2) 4-Phospho-D-erythronate <=> 2-Oxo-3-hydroxy-4-phosphobutanoate. 4-Phospho-D-erythronate + NAD+ <=> 2-Oxo-3-hydroxy-4-phosphobutanoate + NADH + H+ (R04210, EC 1.1.1.290). Catalysed by erythronate-4-phosphate dehydrogenase: pdxB (WL1483_196).
3) 2-Oxo-3-hydroxy-4-phosphobutanoate <=> O-Phospho-4-hydroxy-L-threonine. O-Phospho-4-hydroxy-L-threonine + 2-Oxoglutarate <=> 2-Oxo-3-hydroxy-4-phosphobutanoate + L-Glutamate (R05085, EC 2.6.1.52). Catalysed by phosphoserine aminotransferase: serC (WL1483_3496).
4) O-Phospho-4-hydroxy-L-threonine => 2-Amino-3-oxo-4-phosphonooxybutyrate. O-Phospho-4-hydroxy-L-threonine + NAD+ <=> 2-Amino-3-oxo-4-phosphonooxybutyrate + NADH + H+ (R05681, EC 1.1.1.262). Catalysed by 4-hydroxythreonine-4-phosphate dehydrogenase: pdxA (WL1483_4002).
5) 2-Amino-3-oxo-4-phosphonooxybutyrate => 3-Amino-2-oxopropyl phosphate. 2-Amino-3-oxo-4-phosphonooxybutyrate <=> 3-Amino-2-oxopropyl phosphate + CO2 (R07406, EC 1.1.1.262). Catalysed by 4-hydroxythreonine-4-phosphate dehydrogenase: pdxA.
6) 3-Amino-2-oxopropyl phosphate => Pyridoxine phosphate. 3-Amino-2-oxopropyl phosphate + 1-Deoxy-D-xylulose 5-phosphate <=> Pyridoxine phosphate + Orthophosphate + 2 H2O (R05838, EC 2.6.99.2). Catalysed by pyridoxine 5-phosphate synthase: pdxJ (WL1483_902).
7) Pyridoxine phosphate => Pyridoxal phosphate. Pyridoxine phosphate + Oxygen <=> Hydrogen peroxide + Pyridoxal phosphate (R00278, EC 1.4.3.5). Catalysed by pyridoxamine 5'-phosphate oxidase: pdxH (WL1483_2060).

## Further reactions
- O-Phospho-4-hydroxy-L-threonine => 4-Hydroxy-L-threonine. O-Phospho-4-hydroxy-L-threonine + H2O <=> 4-Hydroxy-L-threonine + Orthophosphate (R05086, EC 4.2.3.1). Catalysed by threonine synthase: thrC (WL1483_1696).
- Pyridoxal => Pyridoxal phosphate. ATP + Pyridoxal <=> ADP + Pyridoxal phosphate (R00174, EC 2.7.1.35). Catalysed by pyridoxine kinase: pdxY (WL1483_292).
- Pyridoxal phosphate => Pyridoxal. Pyridoxal phosphate + H2O <=> Pyridoxal + Orthophosphate (R00173, EC 3.1.3.74). Catalysed by sugar-phosphatase / pyridoxal phosphatase: yigL (WL1483_605).
- Pyridoxine <=> Pyridoxal. Pyridoxine + Oxygen <=> Pyridoxal + Hydrogen peroxide (R01711, EC 1.4.3.5). Catalysed by pyridoxamine 5'-phosphate oxidase: pdxH.
- Pyridoxine => Pyridoxine phosphate. ATP + Pyridoxine <=> ADP + Pyridoxine phosphate (R01909, EC 2.7.1.35). Catalysed by pyridoxine kinase: pdxY.
- Pyridoxine phosphate => Pyridoxine. Pyridoxine + Orthophosphate <=> Pyridoxine phosphate + H2O (R01911, EC 3.1.3.74). Catalysed by sugar-phosphatase / pyridoxal phosphatase: yigL.
- Pyridoxamine phosphate => Pyridoxal phosphate. Pyridoxamine phosphate + H2O + Oxygen <=> Pyridoxal phosphate + Ammonia + Hydrogen peroxide (R00277, EC 1.4.3.5). Catalysed by pyridoxamine 5'-phosphate oxidase: pdxH.
- Pyridoxamine <=> Pyridoxal. Pyridoxamine + H2O + Oxygen <=> Pyridoxal + Ammonia + Hydrogen peroxide (R01710, EC 1.4.3.5). Catalysed by pyridoxamine 5'-phosphate oxidase: pdxH.
- Pyridoxamine => Pyridoxamine phosphate. ATP + Pyridoxamine <=> ADP + Pyridoxamine phosphate (R02493, EC 2.7.1.35). Catalysed by pyridoxine kinase: pdxY.

The pathway described above: Vitamin B6 metabolism - Aeromonas schubertii
KEGG pathway asr00750
Class: Metabolism > Metabolism of cofactors and vitamins

## Modules complete in this genome
- Pyridoxal phosphate biosynthesis, erythrose-4P => pyridoxal-P (M00124)
